Organism: Homo sapiens
Evidence: text mining, prediction, high-throughput screens or automatic expansion of pathway diagrams; not curated as such by hand

Text-mined or predicted regulation:
1. Transcription factors without a cited paper, each regulates transcription of [this gene product]: ATF3, EBF1 [ENCODE-proximal]; CEBPA, E2F4, ETS1, FOS, HNF4A, MITF, SPI1, TFAP2C [PAZAR, DoRothEA confidence D]; CTCF [HOCOMOCO, PAZAR, DoRothEA confidence C]

Target: DEXI
Identifier: O95424
Protein name: Dexamethasone-induced protein